# Nitrogen metabolism - Mycolicibacterium litorale
KEGG pathway mll00910
Organism: Mycolicibacterium litorale (Prokaryotes > Bacteria > Actinomycetota > Mycolicibacterium)
Derived from the reference map by orthology, which does not show that the pathway is active here.
Only part of this genome's gene assignments is listed here.
Class: Metabolism > Energy metabolism

Reactions
- Ammonia => L-Glutamine. ATP + L-Glutamate + Ammonia <=> ADP + Orthophosphate + L-Glutamine (R00253, EC 6.3.1.2). Catalysed by glutamine synthetase: B1R94_01825, B1R94_09395, B1R94_10320, B1R94_10860, B1R94_10900, B1R94_13540, B1R94_18040, B1R94_19305, B1R94_26600.
- L-Glutamate <=> Ammonia. L-Glutamate + NAD+ + H2O <=> 2-Oxoglutarate + Ammonia + NADH + H+ (R00243, EC 1.4.1.2). Catalysed by glutamate dehydrogenase: B1R94_09145.
- L-Glutamate <=> Ammonia. L-Glutamate + NADP+ + H2O <=> 2-Oxoglutarate + Ammonia + NADPH + H+ (R00248, EC 1.4.1.13). Catalysed by glutamate synthase (NADPH) large chain: B1R94_15295, B1R94_27560; glutamate synthase (NADPH) small chain: gltD (B1R94_15290).
- L-Glutamine => L-Glutamate. 2 L-Glutamate + NADP+ <=> L-Glutamine + 2-Oxoglutarate + NADPH + H+ (R00114, EC 1.4.1.13). Catalysed by glutamate synthase (NADPH) large chain: B1R94_15295, B1R94_27560; glutamate synthase (NADPH) small chain: gltD.
- Formamide => Ammonia + Formate. Formamide + H2O <=> Formate + Ammonia (R00524, EC 3.5.1.49). Catalysed by formamidase: B1R94_28225.

Other genes on the map
- B1R94_15540: MFS transporter [K02575]
